Organism: Miscanthus lutarioriparius. Proteins placed by automatic annotation (unreviewed entries).

Member: enoyl-CoA hydratase (EC 4.2.1.17); 3-hydroxybutyryl-CoA epimerase (EC 5.1.2.3); Delta(3)-Delta(2)-enoyl-CoA isomerase (EC 5.3.3.8). Genes: NCGR_LOCUS21503 (A0A811P0R6), NCGR_LOCUS25735 (A0A811P6S5), NCGR_LOCUS34900 (A0A811PZ07), NCGR_LOCUS55739 (A0A811RPH5), NCGR_LOCUS58172 (A0A811RZ03), NCGR_LOCUS58154 (A0A811RZS9), NCGR_LOCUS63462 (A0A811SAW1)
  a (3S)-3-hydroxyacyl-CoA = a (2E)-enoyl-CoA + H2O [RHEA:16105]
  a 4-saturated-(3S)-3-hydroxyacyl-CoA = a (3E)-enoyl-CoA + H2O [RHEA:20724]
  (3S)-3-hydroxybutanoyl-CoA = (3R)-3-hydroxybutanoyl-CoA [RHEA:21760]
  a (3E)-enoyl-CoA = a 4-saturated (2E)-enoyl-CoA [RHEA:45228]
  a (3Z)-enoyl-CoA = a 4-saturated (2E)-enoyl-CoA [RHEA:45900]
Other members. Genes: NCGR_LOCUS19198 (A0A811NQC1), NCGR_LOCUS23514 (A0A811P0L2), NCGR_LOCUS23490 (A0A811P204)

Pathway: fatty acid beta-oxidation (lipid metabolism) in Miscanthus lutarioriparius.
